Organism: Stomoxys calcitrans. Proteins placed by automatic annotation (unreviewed entries).

Sub-pathway: malonyl-CoA from acetyl-CoA
Step 1 of 1: biotin carboxylase (EC 6.3.4.14); acetyl-CoA carboxylase (EC 6.4.1.2). Genes: 106092987 (A0A1I8P8N7)
  N(6)-biotinyl-L-lysyl-[protein] + hydrogencarbonate + ATP = N(6)-carboxybiotinyl-L-lysyl-[protein] + ADP + phosphate + H(+) [RHEA:13501]
  hydrogencarbonate + acetyl-CoA + ATP = malonyl-CoA + ADP + phosphate + H(+) [RHEA:11308]

Pathway: malonyl-CoA biosynthesis (lipid metabolism) in Stomoxys calcitrans.
